Organism: Natronincola peptidivorans. Proteins placed by automatic annotation (unreviewed entries).

Sub-pathway: 2-oxobutanoate from pyruvate
Step 1 of 3: (R)-citramalate synthase (EC 2.3.3.21). Genes: SAMN05660297_02549 (A0A1I0ETN1)
  pyruvate + acetyl-CoA + H2O = (3R)-citramalate + CoA + H(+) [RHEA:19045]

Sub-pathway: L-isoleucine from 2-oxobutanoate
Step 1 of 4: acetolactate synthase (EC 2.2.1.6). Genes: SAMN05660297_00865 (A0A1I0A3K2), SAMN05660297_00868 (A0A1I0A3N4), SAMN05660297_00866 (A0A1I0A3Q1), SAMN05660297_00869 (A0A1I0A3Y5), SAMN05660297_02553 (A0A1I0ETW7), SAMN05660297_02546 (A0A1I0EW35)
  2 pyruvate + H(+) = (2S)-2-acetolactate + CO2 [RHEA:25249]
Step 2 of 4: ketol-acid reductoisomerase (NADP(+)) (EC 1.1.1.86); ketol-acid reductoisomerase [NAD(P)(+)] (EC 1.1.1.383). Genes: ilvC (SAMN05660297_02547, A0A1I0EUT6)
  (2R)-2,3-dihydroxy-3-methylbutanoate + NADP(+) = (2S)-2-acetolactate + NADPH + H(+) [RHEA:22068]
  (2R,3R)-2,3-dihydroxy-3-methylpentanoate + NADP(+) = (S)-2-ethyl-2-hydroxy-3-oxobutanoate + NADPH + H(+) [RHEA:13493]
Step 3 of 4: dihydroxy-acid dehydratase (EC 4.2.1.9). Genes: ilvD (SAMN05660297_00739, A0A1H9ZVC7)
  (2R)-2,3-dihydroxy-3-methylbutanoate = 3-methyl-2-oxobutanoate + H2O [RHEA:24809]
  (2R,3R)-2,3-dihydroxy-3-methylpentanoate = (S)-3-methyl-2-oxopentanoate + H2O [RHEA:27694]
Step 4 of 4: branched-chain-amino-acid transaminase (EC 2.6.1.42). Genes: SAMN05660297_01043 (A0A1I0AT69)
  L-leucine + 2-oxoglutarate = 4-methyl-2-oxopentanoate + L-glutamate [RHEA:18321]
  L-valine + 2-oxoglutarate = 3-methyl-2-oxobutanoate + L-glutamate [RHEA:24813]
  L-isoleucine + 2-oxoglutarate = (S)-3-methyl-2-oxopentanoate + L-glutamate [RHEA:24801]

Pathway: L-isoleucine biosynthesis (amino-acid biosynthesis) in Natronincola peptidivorans.
